Gut microbiome atlas model msp_1180: Reactions with no subsystem (part 2 of 2)
Organism: unclassified RF39 Mollicutes (metagenomic species pangenome msp_1180)
332 reactions.

reaction | equation | compartment | EC | gene rule | PMID
NADH:ubiquinone oxidoreductase | NADH + H+ + Q => NAD + QH2 | cytosol | 1.6.5.3 | - | -
ATP:[protein]-L-tyrosine O-phosphotransferase (receptor-type) | ATP + Protein tyrosine => ADP + Protein tyrosine phosphate | cytosol | 2.7.10.1, 2.7.10.2, 2.7.12.1, 2.7.12.2 | - | -
Protein glutamine amidohydrolase | H2O + Protein glutamine => NH3 + Protein glutamate | cytosol | 3.5.1.44 | - | -
rxn06285 | S-Adenosyl-L-methionine + DNA adenine => S-Adenosyl-homocysteine + H+ + DNA 6-methylaminopurine | cytosol | 2.1.1.72 | - | -
tRNA-uridine uracilmutase | tRNA uridine => tRNA pseudouridine | cytosol | 5.4.99.12 | - | -
alpha-L-fucoside fucohydrolase | H2O + alpha-L-Fucoside => Alcohol + L-Fucose | cytosol | 3.2.1.51 | - | -
(3R)-3-Hydroxyacyl-CoA hydro-lyase | (R)-3-Hydroxyacyl-CoA <=> H2O + cis-2,3-Dehydroacyl-CoA | cytosol | 4.2.1.17 | - | -
tRNA-guanine:queuine tRNA-ribosyltransferase | Base Q + tRNA guanine => H+ + Guanine + tRNA queuine | cytosol | 2.4.2.29 | - | -
(S)-2-haloacid halidohydrolase | H2O + (S)-2-Haloacid <=> 2 H+ + Halide + (R)-2-Hydroxyacid | cytosol | 3.8.1.2, 3.8.1.10 | - | -
NADH:protein-disulfide oxidoreductase | NAD + Protein dithiol => NADH + H+ + Protein disulfide | cytosol | 1.8.1.8 | - | -
NADPH:protein-disulfide oxidoreductase | NADP + Protein dithiol <=> NADPH + H+ + Protein disulfide | cytosol | 1.8.1.8 | - | -
UDPglucose:poly(glycerol-phosphate) alpha-D-glucosyltransferase | UDP-glucose + (Glycerophosphate)n <=> UDP + alpha-D-Glucosylpoly(glycerol phosphate) | cytosol | 2.4.1.52 | - | -
S-(2-Hydroxyacyl)glutathione hydrolase | H2O + S-(2-Hydroxyacyl)glutathione => GSH + 2-Hydroxy carboxylate | cytosol | 3.1.2.6 | - | -
(S)-3-Methyl-2-oxopentanoate:[dihydrolipoyllysine-residue | H+ + Lipoamide + 3MOP => CO2 + S-(2-Methylbutanoyl)-dihydrolipoamide-E | cytosol | 1.2.4.4 | - | -
Aminoacyl-tRNA aminoacylhydrolase | H2O + N-Substituted aminoacyl-tRNA => H+ + tRNA + N-Substituted amino acid | cytosol | 3.1.1.29 | - | -
2'-Deoxyribonucleoside triphosphate:oxydized-thioredoxin | Ribonucleoside triphosphate + trdrd => H2O + 2'-Deoxyribonucleoside triphosphate + trdox | cytosol | 1.17.4.2 | - | -
Digalactosyl-diacylglycerol galactohydrolase | H2O + DGDG => Galactose + MGDG | cytosol | 3.2.1.22 | - | -
UDP-N-acetyl-D-glucosamine:N-acetyl-D-glucosaminyl diphosphodolichol | UDP-N-acetylglucosamine + N-Acetyl-D-glucosaminyldiphosphodolichol <=> UDP + Chitobiosyldiphosphodolichol | cytosol | 2.4.1.141 | - | -
D-Galactosyl-N-acetyl-D-galactosaminyl-(N-acetylneuraminyl)-D- | H2O + GM1 => Galactose + GM2 | cytosol | 3.2.1.23 | - | -
Formate acetyltransferase-glycine | S-Adenosyl-L-methionine + Dihydroflavodoxin + [Formate C-acetyltransferase]-glycine <=> L-Methionine + 5'-Deoxyadenosine + Flavodoxin semiquinone + [Formate C-acetyltransferase]-glycin-2-yl radical | cytosol | 1.97.1.4 | - | -
Cyanoglycoside glucohydrolase | H2O + Cyanoglycoside => D-Glucose + Cyanohydrin | cytosol | 3.2.1.21 | - | -
rxn06889 | cis-3-Chloro-2-propene-1-ol => 2 H+ + cis-3-Chloroallyl aldehyde | cytosol | 1.1.1.1 | - | -
Formyl-L-methionyl peptide amidohydrolase | H2O + Formyl-L-methionyl peptide <=> Formate + H+ + Methionyl peptide | cytosol | 3.5.1.88 | - | -
rubredoxin:superoxide oxidoreductase | 2 H+ + O2- + Reduced rubredoxin <=> H2O2 + Oxidized rubredoxin | cytosol | 1.15.1.2 | - | -
rxn07056 | H2O + Amide => NH3 + Carboxylic acid | cytosol | 3.5.1.1, 3.5.1.2, 3.5.1.3, 3.5.1.4, 3.5.1.5, 3.5.1.6, 3.5.1.12, 3.5.1.19, 3.5.1.20, 3.5.1.29, 3.5.1.30, 3.5.1.35, 3.5.1.38, 3.5.1.42, 3.5.1.43, 3.5.1.44 | - | -
rxn07059 | NH3 + Amide => H2O + H+ + Amidines | cytosol | 3.5.3.5, 3.5.3.6, 3.5.3.9, 3.5.3.12, 3.5.3.13 | - | -
NADH:quinone oxidoreductase | NADH + H+ + Chinone => NAD + Quinol | cytosol | 1.6.5.2 | - | -
rxn07846 | 2 GTP <=> 2 PPi + cdiGMP | cytosol | 4.6.1.- | - | -
3-oxoacyl-[acyl-carrier-protein] reductase (n-C12:1) | NADPH + H+ + 3-oxo-cis-dodec-5-enoyl-[acyl-carrier protein] => NADP + (R)-3-hydroxy-cis-dodec-5-enoyl-[acyl-carrier protein] | cytosol | 1.1.1.100 | - | -
3-oxoacyl-[acyl-carrier-protein] reductase (n-C14:1) | NADPH + H+ + 3-oxo-cis-myristol-7-eoyl-[acyl-carrier protein] => NADP + (R)-3-hydroxy-cis-myristol-7-eoyl-[acyl-carrier protein] | cytosol | 1.1.1.100 | - | -
3-oxoacyl-[acyl-carrier-protein] reductase (n-C16:1) | NADPH + H+ + 3-oxo-cis-palm-9-eoyl-[acyl-carrier protein] => NADP + (R)-3-hydroxy-cis-palm-9-eoyl-[acyl-carrier protein] | cytosol | 1.1.1.100 | - | -
3-oxoacyl-[acyl-carrier-protein] reductase (n-C18:0) | NADPH + H+ + 3-Oxooctadecanoyl-[acyl-carrier protein] => NADP + R-3-Hydroxyoctadecanoyl-acyl-carrierprotein- | cytosol | 1.1.1.100 | - | -
3-oxoacyl-[acyl-carrier-protein] reductase (n-C18:1) | NADPH + H+ + 3-oxo-cis-vacc-11-enoyl-[acyl-carrier protein] => NADP + (R)-3-hydroxy-cis-vacc-11-enoyl-[acyl-carrier protein] | cytosol | 1.1.1.100 | - | -
3-oxoacyl-[acyl-carrier-protein] reductase (n-C4:0) | NADPH + H+ + Acetoacetyl-ACP => NADP + (R)-3-Hydroxyacyl-[acyl-carrier protein] | cytosol | 1.1.1.100 | - | -
diacylglycerol kinase (n-C12:0) | ATP + 1,2-Diacyl-sn-glycerol didodecanoyl => ADP + 1,2-didodecanoyl-sn-glycerol 3-phosphate | cytosol | 2.7.1.107 | - | -
CDP-diacylglycerol synthetase (n-C12:0) | CTP + 1,2-didodecanoyl-sn-glycerol 3-phosphate <=> PPi + CDP-1,2-didodecanoylglycerol | cytosol | 2.7.7.41 | - | -
diacylglycerol kinase (n-C14:0) | ATP + 1,2-Diacyl-sn-glycerol ditetradecanoyl => ADP + 1,2-ditetradecanoyl-sn-glycerol 3-phosphate | cytosol | 2.7.1.107 | - | -
CDP-diacylglycerol synthetase (n-C14:0) | CTP + 1,2-ditetradecanoyl-sn-glycerol 3-phosphate <=> PPi + CDP-1,2-ditetradecanoylglycerol | cytosol | 2.7.7.41 | - | -
diacylglycerol kinase (n-C14:1) | ATP + 1,2-Diacyl-sn-glycerol ditetradec-7-enoyl => ADP + 1,2-ditetradec-7-enoyl-sn-glycerol 3-phosphate | cytosol | 2.7.1.107 | - | -
CDP-diacylglycerol synthetase (n-C14:1) | CTP + 1,2-ditetradec-7-enoyl-sn-glycerol 3-phosphate <=> PPi + CDP-1,2-ditetradec-7-enoylglycerol | cytosol | 2.7.7.41 | - | -
diacylglycerol kinase (n-C16:0) | ATP + 1,2-Diacyl-sn-glycerol dihexadecanoyl => ADP + 1,2-dihexadecanoyl-sn-glycerol 3-phosphate | cytosol | 2.7.1.107 | - | -
CDP-diacylglycerol synthetase (n-C16:0) | CTP + 1,2-dihexadecanoyl-sn-glycerol 3-phosphate <=> PPi + CDP-1,2-dihexadecanoylglycerol | cytosol | 2.7.7.41 | - | -
diacylglycerol kinase (n-C16:1) | ATP + 1,2-Diacyl-sn-glycerol dihexadec-9-enoyl => ADP + 1,2-dihexadec-9-enoyl-sn-glycerol 3-phosphate | cytosol | 2.7.1.107 | - | -
CDP-diacylglycerol synthetase (n-C16:1) | CTP + 1,2-dihexadec-9-enoyl-sn-glycerol 3-phosphate <=> PPi + CDP-1,2-dihexadec-9-enoylglycerol | cytosol | 2.7.7.41 | - | -
diacylglycerol kinase (n-C18:0) | ATP + 1,2-Diacyl-sn-glycerol dioctadecanoyl => ADP + 1,2-dioctadecanoyl-sn-glycerol 3-phosphate | cytosol | 2.7.1.107 | - | -
CDP-diacylglycerol synthetase (n-C18:0) | CTP + 1,2-dioctadecanoyl-sn-glycerol 3-phosphate <=> PPi + CDP-1,2-dioctadecanoylglycerol | cytosol | 2.7.7.41 | - | -
diacylglycerol kinase (n-C18:1) | ATP + 1,2-Diacyl-sn-glycerol dioctadec-11-enoyl => ADP + 1,2-dioctadec-11-enoyl-sn-glycerol 3-phosphate | cytosol | 2.7.1.107 | - | -
CDP-diacylglycerol synthetase (n-C18:1) | CTP + 1,2-dioctadec-11-enoyl-sn-glycerol 3-phosphate <=> PPi + CDP-1,2-dioctadec-11-enoylglycerol | cytosol | 2.7.7.41 | - | -
enoyl-[acyl-carrier-protein] reductase (NADH) (n-C12:1) | NADH + H+ + trans-3-cis-5-dodecenoyl-[acyl-carrier protein] => NAD + cis-dodec-5-enoyl-[acyl-carrier protein] | cytosol | 1.3.1.9 | - | -
enoyl-[acyl-carrier-protein] reductase (NADH) (n-C14:1) | NADH + H+ + trans-3-cis-7-myristoleoyl-[acyl-carrier protein] => NAD + Tetradecenoyl-ACP | cytosol | 1.3.1.9 | - | -
enoyl-[acyl-carrier-protein] reductase (NADH) (n-C16:1) | NADH + H+ + trans-3-cis-9-palmitoleoyl-[acyl-carrier protein] => NAD + Hexadecenoyl-ACP | cytosol | 1.3.1.9 | - | -
enoyl-[acyl-carrier-protein] reductase (NADH) (n-C18:0) | NADH + H+ + trans-octadec-2-enoyl-[acyl-carrier protein] => NAD + Octadecanoyl-ACP | cytosol | 1.3.1.9 | - | -
enoyl-[acyl-carrier-protein] reductase (NADH) (n-C18:1) | NADH + H+ + trans-3-cis-11-vacceoyl-[acyl-carrier protein] => NAD + Octadecenoyl-ACP | cytosol | 1.3.1.9 | - | -
3-hydroxyacyl-CoA dehydratase (3-hydroxyoctadecanoyl-CoA) | H2O + (2E)-Octadecenoyl-CoA => (S)-3-Hydroxyoctadecanoyl-CoA | cytosol | 4.2.1.17 | - | -
fatty-acid-CoA ligase (decanoate transport via vectoral Co-A coupling) | ATP + CoA + H+ + Decanoate => PPi + AMP + Decanoyl-CoA | cytosol | 6.2.1.3 | - | -
fatty-acid-CoA ligase (hexanoate transport via vectoral Co-A coupling) | ATP + CoA + H+ + Hexanoate => PPi + AMP + Hexanoyl-CoA | cytosol | 6.2.1.3 | - | -
fatty-acid-CoA ligase (octanoate transport via vectoral Co-A coupling) | ATP + CoA + H+ + octanoate => PPi + AMP + Octanoyl-CoA | cytosol | 6.2.1.3 | - | -
Glycerophosphodiester phosphodiesterase (Glycerophosphoserine) | H2O + Glycerophosphoserine => L-Serine + Glycerol-3-phosphate | cytosol | 3.1.4.46 | - | -
Lysophospholipase L1 (2-acylglycerophosphoethanolamine, n-C12:0) (periplasm) | H2O + 1-Acyl-sn-glycero-3-phosphoethanolamine dodecanoyl => H+ + Glycerophosphoethanolamine + ddca | cytosol | 3.1.1.5 | - | -
Lysophospholipase L1 (2-acylglycerophosphoethanolamine, n-C14:0) (periplasm) | H2O + 1-Acyl-sn-glycero-3-phosphoethanolamine tetradecanoyl => H+ + Glycerophosphoethanolamine + Myristic acid | cytosol | 3.1.1.5 | - | -
Lysophospholipase L1 (2-acylglycerophosphoethanolamine, n-C14:1) (periplasm) | H2O + 1-Acyl-sn-glycero-3-phosphoethanolamine tetradec-7-enoyl => H+ + Glycerophosphoethanolamine + tetradecenoate | cytosol | 3.1.1.5 | - | -
Lysophospholipase L1 (2-acylglycerophosphoethanolamine, n-C16:0) (periplasm) | H2O + 1-Acyl-sn-glycero-3-phosphoethanolamine hexadecanoyl => H+ + Palmitate + Glycerophosphoethanolamine | cytosol | 3.1.1.5 | - | -
Lysophospholipase L1 (2-acylglycerophosphoethanolamine, n-C16:1) (periplasm) | H2O + 1-Acyl-sn-glycero-3-phosphoethanolamine hexadec-9-enoyl => H+ + Glycerophosphoethanolamine + hexadecenoate | cytosol | 3.1.1.5 | - | -
Lysophospholipase L1 (2-acylglycerophosphoethanolamine, n-C18:0) (periplasm) | H2O + H+ + L-2-Lysophosphatidylethanolamine => Glycerophosphoethanolamine + ocdca | cytosol | 3.1.1.5 | - | -
Lysophospholipase L1 (2-acylglycerophosphoethanolamine, n-C18:1) (periplasm) | H2O + L-2-Lysophosphatidylethanolamine => H+ + Glycerophosphoethanolamine + octadecenoate | cytosol | 3.1.1.5 | - | -
Lysophospholipase L1 (2-acylglycerophosphoglycerol, n-C12:0) (periplasm) | H2O + 1-Acyl-sn-glycero-3-phosphoglycerol dodecanoyl => H+ + ddca + Glycerophosphoglycerol | cytosol | 3.1.1.5 | - | -
Glycerophosphodiester phosphodiesterase (Glycerophosphoglycerol) | H2O + Glycerophosphoglycerol => Glycerol-3-phosphate + Glycerol | cytosol | 3.1.4.46 | - | -
Lysophospholipase L1 (2-acylglycerophosphoglycerol, n-C14:0) (periplasm) | H2O + 1-Acyl-sn-glycero-3-phosphoglycerol tetradecanoyl => H+ + Glycerophosphoglycerol + Myristic acid | cytosol | 3.1.1.5 | - | -
Lysophospholipase L1 (2-acylglycerophosphoglycerol, n-C14:1) (periplasm) | H2O + 1-Acyl-sn-glycero-3-phosphoglycerol tetradec-7-enoyl => H+ + Glycerophosphoglycerol + tetradecenoate | cytosol | 3.1.1.5 | - | -
Lysophospholipase L1 (2-acylglycerophosphoglycerol, n-C16:0) (periplasm) | H2O + 1-Acyl-sn-glycero-3-phosphoglycerol hexadecanoyl => H+ + Palmitate + Glycerophosphoglycerol | cytosol | 3.1.1.5 | - | -
Lysophospholipase L1 (2-acylglycerophosphoglycerol, n-C16:1) (periplasm) | H2O + 1-Acyl-sn-glycero-3-phosphoglycerol hexadec-9-enoyl => H+ + Glycerophosphoglycerol + hexadecenoate | cytosol | 3.1.1.5 | - | -
Lysophospholipase L1 (2-acylglycerophosphoglycerol, n-C18:0) (periplasm) | H2O + 1-Acyl-sn-glycero-3-phosphoglycerol octadecanoyl => H+ + ocdca + Glycerophosphoglycerol | cytosol | 3.1.1.5 | - | -
Lysophospholipase L1 (2-acylglycerophosphoglycerol, n-C18:1) (periplasm) | H2O + 1-Acyl-sn-glycero-3-phosphoglycerol octadec-11-enoyl => H+ + Glycerophosphoglycerol + octadecenoate | cytosol | 3.1.1.5 | - | -
Lysophospholipase L2 (2-acylglycerophosphotidate, n-C12:0) | H2O + 2-dodecanoyl-sn-glycerol 3-phosphate => H+ + Glycerol-3-phosphate + ddca | cytosol | 3.1.1.5 | - | -
Lysophospholipase L2 (2-acylglycerophosphotidate, n-C14:0) | H2O + 2-tetradecanoyl-sn-glycerol 3-phosphate => H+ + Glycerol-3-phosphate + Myristic acid | cytosol | 3.1.1.5 | - | -
Lysophospholipase L2 (2-acylglycerophosphotidate, n-C14:1) | H2O + 2-tetradec-7-enoyl-sn-glycerol 3-phosphate => H+ + Glycerol-3-phosphate + tetradecenoate | cytosol | 3.1.1.5 | - | -
Lysophospholipase L2 (2-acylglycerophosphotidate, n-C16:0) | H2O + 2-hexadecanoyl-sn-glycerol 3-phosphate => H+ + Glycerol-3-phosphate + Palmitate | cytosol | 3.1.1.5 | - | -
Lysophospholipase L2 (2-acylglycerophosphotidate, n-C16:1) | H2O + 2-hexadec-9-enoyl-sn-glycerol 3-phosphate => H+ + Glycerol-3-phosphate + hexadecenoate | cytosol | 3.1.1.5 | - | -
Lysophospholipase L2 (2-acylglycerophosphotidate, n-C18:0) | H2O + 2-octadecanoyl-sn-glycerol 3-phosphate => H+ + Glycerol-3-phosphate + ocdca | cytosol | 3.1.1.5 | - | -
Lysophospholipase L2 (2-acylglycerophosphotidate, n-C18:1) | H2O + 2-octadec-11-enoyl-sn-glycerol 3-phosphate => H+ + Glycerol-3-phosphate + octadecenoate | cytosol | 3.1.1.5 | - | -
Lysophospholipase L2 (2-acylglycerophosphoethanolamine, n-C12:0) | H2O + 2-Acyl-sn-glycero-3-phosphoethanolamine dodecanoyl => H+ + Glycerophosphoethanolamine + ddca | cytosol | 3.1.1.5 | - | -
Lysophospholipase L2 (2-acylglycerophosphoethanolamine, n-C14:0) | H2O + 2-Acyl-sn-glycero-3-phosphoethanolamine tetradecanoyl => H+ + Glycerophosphoethanolamine + Myristic acid | cytosol | 3.1.1.5 | - | -
Lysophospholipase L2 (2-acylglycerophosphoethanolamine, n-C14:1) | H2O + 2-Acyl-sn-glycero-3-phosphoethanolamine tetradec-7-enoyl => H+ + Glycerophosphoethanolamine + tetradecenoate | cytosol | 3.1.1.5 | - | -
Lysophospholipase L2 (2-acylglycerophosphoethanolamine, n-C16:0) | H2O + 2-Acyl-sn-glycero-3-phosphoethanolamine (n-C16:0) => H+ + Palmitate + Glycerophosphoethanolamine | cytosol | 3.1.1.5 | - | -
Lysophospholipase L2 (2-acylglycerophosphoethanolamine, n-C16:1) | H2O + 2-Acyl-sn-glycero-3-phosphoethanolamine hexadec-9-enoyl => H+ + Glycerophosphoethanolamine + hexadecenoate | cytosol | 3.1.1.5 | - | -
Lysophospholipase L2 (2-acylglycerophosphoethanolamine, n-C18:0) | H2O + 2-Acyl-sn-glycero-3-phosphoethanolamine (n-C18:0) => H+ + Glycerophosphoethanolamine + ocdca | cytosol | 3.1.1.5 | - | -
Lysophospholipase L2 (2-acylglycerophosphoethanolamine, n-C18:1) | H2O + 2-Acyl-sn-glycero-3-phosphoethanolamine octadec-11-enoyl => H+ + Glycerophosphoethanolamine + octadecenoate | cytosol | 3.1.1.5 | - | -
Lysophospholipase L2 (2-acylglycerophosphoglycerol, n-C12:0) | H2O + 2-Acyl-sn-glycero-3-phosphoglycerol dodecanoyl => H+ + ddca + Glycerophosphoglycerol | cytosol | 3.1.1.5 | - | -
Lysophospholipase L2 (2-acylglycerophosphoglycerol, n-C14:0) | H2O + 2-Acyl-sn-glycero-3-phosphoglycerol tetradecanoyl => H+ + Glycerophosphoglycerol + Myristic acid | cytosol | 3.1.1.5 | - | -
Lysophospholipase L2 (2-acylglycerophosphoglycerol, n-C14:1) | H2O + 2-Acyl-sn-glycero-3-phosphoglycerol tetradec-7-enoyl => H+ + Glycerophosphoglycerol + tetradecenoate | cytosol | 3.1.1.5 | - | -
Lysophospholipase L2 (2-acylglycerophosphoglycerol, n-C16:0) | H2O + 2-Acyl-sn-glycero-3-phosphoglycerol hexadecanoyl => H+ + Palmitate + Glycerophosphoglycerol | cytosol | 3.1.1.5 | - | -
Lysophospholipase L2 (2-acylglycerophosphoglycerol, n-C16:1) | H2O + 2-Acyl-sn-glycero-3-phosphoglycerol hexadec-9-enoyl => H+ + Glycerophosphoglycerol + hexadecenoate | cytosol | 3.1.1.5 | - | -
Lysophospholipase L2 (2-acylglycerophosphoglycerol, n-C18:0) | H2O + 2-Acyl-sn-glycero-3-phosphoglycerol octadecanoyl => H+ + ocdca + Glycerophosphoglycerol | cytosol | 3.1.1.5 | - | -
Lysophospholipase L2 (2-acylglycerophosphoglycerol, n-C18:1) | H2O + 2-Acyl-sn-glycero-3-phosphoglycerol octadec-11-enoyl => H+ + Glycerophosphoglycerol + octadecenoate | cytosol | 3.1.1.5 | - | -
Lysyl-tRNA synthetase | ATP + L-Lysine + H+ + tRNA(Lys) => PPi + AMP + L-Lysine-tRNA (Lys) | cytosol | 6.1.1.6 | - | -
murein L,D-carboxypeptidase (murein5px4p) (periplasm) | H2O + two disacharide linked murein units, pentapeptide crosslinked tetrapeptide (A2pm->D-ala) (middle of chain) <=> Ala-Ala + two disacharide linked murein units, tripeptide crosslinked tetrapeptide (A2pm->D-ala) (middle of chain) | cytosol | 3.4.17.13 | - | -
murein L,D-carboxypeptidase (murein5p5p) (periplasm) | H2O + two linked disacharide pentapeptide murein units (uncrosslinked, middle of chain) <=> Ala-Ala + two linked disacharide pentapeptide and tripeptide murein units (uncrosslinked, middle of chain) | cytosol | 3.4.17.13 | - | -
murein L,D-carboxypeptidase (murein5px3p) (periplasm) | H2O + two disacharide linked murein units, pentapeptide corsslinked tripeptide (A2pm->A2pm) (middle of chain) <=> Ala-Ala + two disacharide linked murein units, tripeptide crosslinked tripeptide (A2pm->A2pm) (middle of chain) | cytosol | 3.4.17.13 | - | -
5'-nucleotidase (dIMP) | H2O + dIMP => Phosphate + H+ + Deoxyinosine | cytosol | 3.1.3.5 | - | -
L-sorbitol dehydrogenase (L-sorbose-producing) | NADH + H+ + L-Sorbose => NAD + D-Gulitol | cytosol | 1.1.1.14 | - | -
fatty-acid--CoA ligase (n-C26:0), peroxisomal | ATP + CoA + H+ + hexacosanoate => PPi + AMP + Hexacosanoyl-CoA | cytosol | 6.2.1.3 | - | -
fatty-acid--CoA ligase (n-C24:0), peroxisomal | ATP + CoA + H+ + tetracosanoate => PPi + AMP + Lignoceroyl-CoA | cytosol | 6.2.1.3 | - | -
fatty-acid--CoA ligase (octadecynoate) | ATP + CoA + H+ + octadecynoate => PPi + AMP + Octadecynoyl-CoA | cytosol | 6.2.1.3 | - | -
3-hydroxyacyl-CoA dehydratase (3-hydroxyhexacosyl-CoA), peroxisomal | H2O + trans-Hexacos-2-enoyl-CoA <=> (S)-3-Hydroxyhexacosyl-CoA | cytosol | 4.2.1.17 | - | -
UDP-N-acetylglucosamine diphosphorylase | UTP + N-Acetyl-D-glucosamine1-phosphate <=> PPi + UDP-N-acetyl-D-galactosamine | cytosol | 2.7.7.23 | - | -
mevalonate kinase (ctp) | CTP + Mevalonic acid => CDP + 5-phosphomevalonate | cytosol | 2.7.1.36 | - | -
4-amino-5-hydroxymethyl-2-methylpyrimidine synthetase | AIR => Phosphate + Glycolaldehyde + Toxopyrimidine | cytosol | - | - | -
cytosine 5-methyltransferase | S-Adenosyl-L-methionine + Cytosine => S-Adenosyl-homocysteine + H+ + 5-Methylcytosine | cytosol | 2.1.1.37 | - | -
dihydroxy-acid dehydratase (2,3-dihydroxy-3-methylpentanoate) | 2,3-Dihydroxy-3-methylvalerate => H2O + (R)-2-Oxo-3-methylpentanoate | cytosol | 4.2.1.9 | - | -
alpha-amylase | Starch <=> Dextrin | cytosol | 3.2.1.1 | - | -
alpha-N-arabinofuranosidase | 2 H2O + Arabinan <=> 3 L-Arabinose | cytosol | 3.2.1.55 | - | -
xylan 1,4-beta-xylosidase | H2O + 1,4-beta-D-Xylan <=> Xylose | cytosol | 3.2.1.37 | - | -
fatty-acid--CoA ligase (Iso-C16:1) | ATP + CoA + Fatty acid (Iso-C16:1) => PPi + AMP + Iso-C16:1 CoA | cytosol | 6.2.1.3 | - | -
fatty-acid--CoA ligase (anteiso-C17:1) | ATP + CoA + Fatty acid (Anteiso-C17:1) => PPi + AMP + Anteiso-C17:1 CoA | cytosol | 6.2.1.3 | - | -
fatty-acid--CoA ligase (Iso-C17:1) | ATP + CoA + Fatty acid (Iso-C17:1) => PPi + AMP + Iso-C17:1 CoA | cytosol | 6.2.1.3 | - | -
dCMP deaminase (CMP) | H2O + CMP + H+ => NH3 + UMP | cytosol | 3.5.4.12 | - | -
NAD kinase (dTTP) | NAD + TTP => NADP + dTDP | cytosol | 2.7.1.23 | - | -
CDP-glycerol:poly(glycerophosphate) glycerophosphotransferase | 45 CDPglycerol + N-Acetyl-beta-D-mannosaminyl-1,4-N-acetyl-D- glucosaminyldiphosphoundecaprenol => 45 CMP + Prenol-45n teichoic acid | cytosol | 2.7.8.12 | - | -
Poly(glycerol-phosphate) alpha-glucosyltransferase | 45 UDP-glucose + Prenol-45n teichoic acid => 45 UDP + Prenol-45n teichoic acid-glucose substituted | cytosol | 2.4.1.52 | - | -
isoheptadecanoyl-Diacylglycerol kinase | ATP + 1,2-Diisoheptadecanoyl-sn-glycerol => ADP + 1,2-diisoheptadecanoyl-sn-glycerol 3-phosphate | cytosol | 2.7.1.107 | - | -
isoheptadecanoyl-phosphatidate cytidylyltransferase | CTP + 1,2-diisoheptadecanoyl-sn-glycerol 3-phosphate <=> PPi + CDP-1,2-diisoheptadecanoylglycerol | cytosol | 2.7.7.41 | - | -
anteisoheptadecanoyl-Diacylglycerol kinase | ATP + 1,2-Dianteisoheptadecanoyl-sn-glycerol => ADP + 1,2-dianteisoheptadecanoyl-sn-glycerol 3-phosphate | cytosol | 2.7.1.107 | - | -
anteisoheptadecanoyl-phosphatidate cytidylyltransferase | CTP + 1,2-dianteisoheptadecanoyl-sn-glycerol 3-phosphate <=> PPi + CDP-1,2-dianteisoheptadecanoylglycerol | cytosol | 2.7.7.41 | - | -
isotetradecanoyl-Diacylglycerol kinase | ATP + 1,2-Diisotetradecanoyl-sn-glycerol => ADP + 1,2-diisotetradecanoyl-sn-glycerol 3-phosphate | cytosol | 2.7.1.107 | - | -
isotetradecanoyl-phosphatidate cytidylyltransferase | CTP + 1,2-diisotetradecanoyl-sn-glycerol 3-phosphate <=> PPi + CDP-1,2-diisotetradecanoylglycerol | cytosol | 2.7.7.41 | - | -
isopentadecanoyl-Diacylglycerol kinase | ATP + 1,2-Diisopentadecanoyl-sn-glycerol => ADP + 1,2-diisopentadecanoyl-sn-glycerol 3-phosphate | cytosol | 2.7.1.107 | - | -
isopentadecanoyl-phosphatidate cytidylyltransferase | CTP + 1,2-diisopentadecanoyl-sn-glycerol 3-phosphate <=> PPi + CDP-1,2-diisopentadecanoylglycerol | cytosol | 2.7.7.41 | - | -
anteisopentadecanoyl-Diacylglycerol kinase | ATP + 1,2-Dianteisopentadecanoyl-sn-glycerol => ADP + 1,2-dianteisopentadecanoyl-sn-glycerol 3-phosphate | cytosol | 2.7.1.107 | - | -
anteisopentadecanoyl-phosphatidate cytidylyltransferase | CTP + 1,2-dianteisopentadecanoyl-sn-glycerol 3-phosphate <=> PPi + CDP-1,2-dianteisopentadecanoylglycerol | cytosol | 2.7.7.41 | - | -
isohexadecanoyl-Diacylglycerol kinase | ATP + 1,2-Diisohexadecanoyl-sn-glycerol => ADP + 1,2-diisohexadecanoyl-sn-glycerol 3-phosphate | cytosol | 2.7.1.107 | - | -
isohexadecanoyl-phosphatidate cytidylyltransferase | CTP + 1,2-diisohexadecanoyl-sn-glycerol 3-phosphate <=> PPi + CDP-1,2-diisohexadecanoylglycerol | cytosol | 2.7.7.41 | - | -
palmitoyl-lipoteichoic acid synthesis (n=24), linked, unsubstituted | 24 CDPglycerol + Diglucosyl-1,2 dipalmitoylglycerol => 24 CMP + Palmitoyllipoteichoic acid (n=24), linked, unsubstituted | cytosol | 2.7.8.12 | - | -
palmitoyl-lipoteichoic acid synthesis (n=24), linked, glucose substituted | 24 UDP-glucose + Palmitoyllipoteichoic acid (n=24), linked, unsubstituted => 24 UDP + Palmitoyllipoteichoic acid (n=24), linked, glucose substituted | cytosol | 2.4.1.52 | - | -
myristoyl-lipoteichoic acid synthesis (n=24), linked, unsubstituted | 24 CDPglycerol + Diglucosyl-1,2 dimyristoylglycerol => 24 CMP + Myristoyllipoteichoic acid (n=24), linked, unsubstituted | cytosol | 2.7.8.12 | - | -
myristoyl-lipoteichoic acid synthesis (n=24), linked, glucose substituted | 24 UDP-glucose + Myristoyllipoteichoic acid (n=24), linked, unsubstituted => 24 UDP + Myristoyllipoteichoic acid (n=24), linked, glucose substituted | cytosol | 2.4.1.52 | - | -
stearoyl-lipoteichoic acid synthesis (n=24), linked, unsubstituted | 24 CDPglycerol + Diglucosyl-1,2 distearoylglycerol => 24 CMP + Stearoyllipoteichoic acid (n=24), linked, unsubstituted | cytosol | 2.7.8.12 | - | -
stearoyl-lipoteichoic acid synthesis (n=24), linked, glucose substituted | 24 UDP-glucose + Stearoyllipoteichoic acid (n=24), linked, unsubstituted => 24 UDP + Stearoyllipoteichoic acid (n=24), linked, glucose substituted | cytosol | 2.4.1.52 | - | -
isoheptadecanoyl-lipoteichoic acid synthesis (n=24), linked, unsubstituted | 24 CDPglycerol + Diglucosyl-1,2 diisoheptadecanoylglycerol => 24 CMP + Isoheptadecanoyllipoteichoic acid (n=24), linked, unsubstituted | cytosol | 2.7.8.12 | - | -
isoheptadecanoyl-lipoteichoic acid synthesis (n=24), linked, glucose substituted | 24 UDP-glucose + Isoheptadecanoyllipoteichoic acid (n=24), linked, unsubstituted => 24 UDP + Isoheptadecanoyllipoteichoic acid (n=24), linked, glucose substituted | cytosol | 2.4.1.52 | - | -
anteisoheptadecanoyl-lipoteichoic acid synthesis (n=24), linked, unsubstituted | 24 CDPglycerol + Diglucosyl-1,2 dianteisoheptadecanoylglycerol => 24 CMP + Anteisoheptadecanoyllipoteichoic acid (n=24), linked, unsubstituted | cytosol | 2.7.8.12 | - | -
anteisoheptadecanoyl-lipoteichoic acid synthesis (n=24), linked, glucose substituted | 24 UDP-glucose + Anteisoheptadecanoyllipoteichoic acid (n=24), linked, unsubstituted => 24 UDP + Anteisoheptadecanoyllipoteichoic acid (n=24), linked, glucose substituted | cytosol | 2.4.1.52 | - | -
isotetradecanoyl-lipoteichoic acid synthesis (n=24), linked, unsubstituted | 24 CDPglycerol + Diglucosyl-1,2 diisotetradecanoylglycerol => 24 CMP + Isotetradecanoyllipoteichoic acid (n=24), linked, unsubstituted | cytosol | 2.7.8.12 | - | -
isotetradecanoyl-lipoteichoic acid synthesis (n=24), linked, glucose substituted | 24 UDP-glucose + Isotetradecanoyllipoteichoic acid (n=24), linked, unsubstituted => 24 UDP + Isotetradecanoyllipoteichoic acid (n=24), linked, glucose substituted | cytosol | 2.4.1.52 | - | -
isopentadecanoyl-lipoteichoic acid synthesis (n=24), linked, unsubstituted | 24 CDPglycerol + Diglucosyl-1,2 diisopentadecanoylglycerol => 24 CMP + Isopentadecanoyllipoteichoic acid (n=24), linked, unsubstituted | cytosol | 2.7.8.12 | - | -
isopentadecanoyl-lipoteichoic acid synthesis (n=24), linked, glucose substituted | 24 UDP-glucose + Isopentadecanoyllipoteichoic acid (n=24), linked, unsubstituted => 24 UDP + Isopentadecanoyllipoteichoic acid (n=24), linked, glucose substituted | cytosol | 2.4.1.52 | - | -
anteisopentadecanoyl-lipoteichoic acid synthesis (n=24), linked, unsubstituted | 24 CDPglycerol + Diglucosyl-1,2 dianteisopentadecanoylglycerol => 24 CMP + Anteisopentadecanoyllipoteichoic acid (n=24), linked, unsubstituted | cytosol | 2.7.8.12 | - | -
anteisopentadecanoyl-lipoteichoic acid synthesis (n=24), linked, glucose substituted | 24 UDP-glucose + Anteisopentadecanoyllipoteichoic acid (n=24), linked, unsubstituted => 24 UDP + Anteisopentadecanoyllipoteichoic acid (n=24), linked, glucose substituted | cytosol | 2.4.1.52 | - | -
isohexadecanoyl-lipoteichoic acid synthesis (n=24), linked, unsubstituted | 24 CDPglycerol + Diglucosyl-1,2 diisohexadecanoylglycerol => 24 CMP + Isohexadecanoyllipoteichoic acid (n=24), linked, unsubstituted | cytosol | 2.7.8.12 | - | -
isohexadecanoyl-lipoteichoic acid synthesis (n=24), linked, glucose substituted | 24 UDP-glucose + Isohexadecanoyllipoteichoic acid (n=24), linked, unsubstituted => 24 UDP + Isohexadecanoyllipoteichoic acid (n=24), linked, glucose substituted | cytosol | 2.4.1.52 | - | -
glycogen phosphorylase | Phosphate + H+ + branching glycogen <=> Glucose-1-phosphate + glycogen(n-1)branch | cytosol | 2.4.1.1 | - | -
cpd00155 phosphorylase | Phosphate + H+ + Glycogen <=> Glucose-1-phosphate + glycogen(n-1) | cytosol | 2.4.1.1 | - | -
glycogen synthase (UDPGlc) | UDP-glucose + glycogen(n-1) <=> UDP + Glycogen | cytosol | 2.4.1.11 | - | -
fatty-acid--CoA ligase (Iso-C14:0) | ATP + CoA + H+ + fa1 => PPi + AMP + Iso-C14:0 CoA | cytosol | 6.2.1.3 | - | -
fatty-acid--CoA ligase (anteiso-C15:0) | ATP + CoA + H+ + fa4 => PPi + AMP + Anteiso-C15:0 CoA | cytosol | 6.2.1.3 | - | -
fatty-acid--CoA ligase (Iso-C15:0) | ATP + CoA + H+ + fa3 => PPi + AMP + Iso-C15:0 CoA | cytosol | 6.2.1.3 | - | -
fatty-acid--CoA ligase (Iso-C16:0) | ATP + CoA + H+ + fa6 => PPi + AMP + Iso-C16:0 CoA | cytosol | 6.2.1.3 | - | -
fatty-acid--CoA ligase (anteiso-C17:0) | ATP + CoA + H+ + fa12 => PPi + AMP + Anteiso-C17:0 CoA | cytosol | 6.2.1.3 | - | -
fatty-acid--CoA ligase (Iso-C17:0) | ATP + CoA + H+ + fa11 => PPi + AMP + Iso-C17:0 CoA | cytosol | 6.2.1.3 | - | -
S-Adenosyl-L-methionine:tRNA (guanine-N1-)-methyltransferase | S-Adenosyl-L-methionine + tRNA guanine => S-Adenosyl-homocysteine + H+ + tRNA containing N1-methylguanine | cytosol | 2.1.1.31 | - | -
S-Adenosyl-L-methionine:tRNA (guanine-N7-)-methyltransferase | S-Adenosyl-L-methionine + tRNA guanine => S-Adenosyl-homocysteine + tRNA containing N7-methylguanine | cytosol | 2.1.1.33 | - | -
rxn11599 | H2O + Penicillin G => H+ + Benzylpenicilloic acid | cytosol | 3.5.2.6 | - | -
ferrochelatase | Fe2+ + Protoporphyrin <=> Heme + 2 H+ | cytosol | - | - | -
3-Hydroxybutyryl-CoA-hydratase | H2O + Crotonyl-CoA <=> 3-Hydroxybutyryl-CoA | cytosol | - | - | -
3-Hydroxybutyryl-CoA-reductase | NAD + 3-Hydroxybutyryl-CoA <=> NADH + H+ + Acetoacetyl-CoA | cytosol | - | - | -
Peptidoglycan subunit synthesis | 2 Undecaprenyl-diphospho-N-acetylmuramoyl--N-acetylglucosamine-L-ala-D-glu-meso-2-6-diaminopimeloyl-D-ala-D-ala => 2 H+ + 2 Bactoprenyl diphosphate + two linked disacharide pentapeptide murein units (uncrosslinked, middle of chain) | cytosol | - | - | -
[enzyme]-S-sulfanylcysteine:tRNA-uridine sulfurtransferase(ATP-hydrolysing) | ATP + tRNA uridine + C15812 <=> PPi + AMP + C15811 + tRNA containing s2U | cytosol | 2.8.1.4 | - | -
rxn90002 | H+ + 3-Phosphoglycerate + dGTP <=> 1,3-Bisphospho-D-glycerate + dGDP | cytosol | 2.7.2.3 | - | -
rxn90003 | H+ + dATP + 3-Phosphoglycerate <=> dADP + 1,3-Bisphospho-D-glycerate | cytosol | 2.7.2.3 | - | -
flavodoxin reductase (NADPH) | NADPH + H+ + flavodoxin (oxidized) <=> NADP + flavodoxin (reduced) | cytosol | 1.18.1.2 | - | -
ribonucleoside-triphosphate reductase (ATP) (flavodoxin) | ATP + flavodoxin (reduced) <=> H2O + dATP + flavodoxin (oxidized) | cytosol | - | - | -
ribonucleoside-triphosphate reductase (CTP) (flavodoxin) | CTP + flavodoxin (reduced) <=> H2O + dCTP + flavodoxin (oxidized) | cytosol | - | - | -